Peptidoglycan biosynthesis in Mogibacterium kristiansenii

Class: Cell wall biogenesis. Proteins placed by automatic annotation (unreviewed entries).

Member: D-alanine--D-alanine ligase (EC 6.3.2.4). Genes: ddl (FYJ65_05570, A0A6N7X5B0)
  2 D-alanine + ATP = D-alanyl-D-alanine + ADP + phosphate + H(+) [RHEA:11224]
Member: UDP-N-acetylmuramate dehydrogenase (EC 1.3.1.98). Genes: murB (FYJ65_06155, A0A6N7X5X0)
  UDP-N-acetyl-alpha-D-muramate + NADP(+) = UDP-N-acetyl-3-O-(1-carboxyvinyl)-alpha-D-glucosamine + NADPH + H(+) [RHEA:12248]
Member: glutamate racemase (EC 5.1.1.3). Genes: murI (FYJ65_05170, A0A6N7XKZ3)
  L-glutamate = D-glutamate [RHEA:12813]
Member: UDP-N-acetylmuramoyl-L-alanine--D-glutamate ligase (EC 6.3.2.9). Genes: murD (FYJ65_04240, A0A6N7XKU4)
  UDP-N-acetyl-alpha-D-muramoyl-L-alanine + D-glutamate + ATP = UDP-N-acetyl-alpha-D-muramoyl-L-alanyl-D-glutamate + ADP + phosphate + H(+) [RHEA:16429]
Member: UDP-N-acetylglucosamine 1-carboxyvinyltransferase (EC 2.5.1.7). Genes: murA (FYJ65_00525, A0A6N7XIS1)
  phosphoenolpyruvate + UDP-N-acetyl-alpha-D-glucosamine = UDP-N-acetyl-3-O-(1-carboxyvinyl)-alpha-D-glucosamine + phosphate [RHEA:18681]
Member: UDP-N-acetylmuramate--L-alanine ligase (EC 6.3.2.8). Genes: murC (FYJ65_05400, A0A6N7XL31)
  UDP-N-acetyl-alpha-D-muramate + L-alanine + ATP = UDP-N-acetyl-alpha-D-muramoyl-L-alanine + ADP + phosphate + H(+) [RHEA:23372]
Member: peptidoglycan glycosyltransferase (EC 2.4.99.28). Genes: FYJ65_08395 (A0A6N7XA11), FYJ65_05955 (A0A6N7XMU7)
  [GlcNAc-(1->4)-Mur2Ac(oyl-L-Ala-gamma-D-Glu-L-Lys-D-Ala-D-Ala)](n)-di-trans,octa-cis-undecaprenyl diphosphate + beta-D-GlcNAc-(1->4)-Mur2Ac(oyl-L-Ala-gamma-D-Glu-L-Lys-D-Ala-D-Ala)-di-trans,octa-cis-undecaprenyl diphosphate = [GlcNAc-(1->4)-Mur2Ac(oyl-L-Ala-gamma-D-Glu-L-Lys-D-Ala-D-Ala)](n+1)-di-trans,octa-cis-undecaprenyl diphosphate + di-trans,octa-cis-undecaprenyl diphosphate + H(+) [RHEA:23708]
Member: UDP-N-acetylmuramoyl-tripeptide--D-alanyl-D-alanine ligase (EC 6.3.2.10). Genes: murF (FYJ65_04250, A0A6N7XH54)
  D-alanyl-D-alanine + UDP-N-acetyl-alpha-D-muramoyl-L-alanyl-gamma-D-glutamyl-meso-2,6-diaminopimelate + ATP = UDP-N-acetyl-alpha-D-muramoyl-L-alanyl-gamma-D-glutamyl-meso-2,6-diaminopimeloyl-D-alanyl-D-alanine + ADP + phosphate + H(+) [RHEA:28374]
Member: phospho-N-acetylmuramoyl-pentapeptide-transferase (EC 2.7.8.13). Genes: mraY (FYJ65_04245, A0A6N7X4J3)
  UDP-N-acetyl-alpha-D-muramoyl-L-alanyl-gamma-D-glutamyl-meso-2,6-diaminopimeloyl-D-alanyl-D-alanine + di-trans,octa-cis-undecaprenyl phosphate = di-trans,octa-cis-undecaprenyl diphospho-N-acetyl-alpha-D-muramoyl-L-alanyl-D-glutamyl-meso-2,6-diaminopimeloyl-D-alanyl-D-alanine + UMP [RHEA:28386]
Member: undecaprenyldiphospho-muramoylpentapeptide beta-N-acetylglucosaminyltransferase (EC 2.4.1.227). Genes: murG (FYJ65_04230, A0A6N7XI09)
  di-trans,octa-cis-undecaprenyl diphospho-N-acetyl-alpha-D-muramoyl-L-alanyl-D-glutamyl-meso-2,6-diaminopimeloyl-D-alanyl-D-alanine + UDP-N-acetyl-alpha-D-glucosamine = di-trans,octa-cis-undecaprenyl diphospho-[N-acetyl-alpha-D-glucosaminyl-(1->4)]-N-acetyl-alpha-D-muramoyl-L-alanyl-D-glutamyl-meso-2,6-diaminopimeloyl-D-alanyl-D-alanine + UDP + H(+) [RHEA:31227]
Other members. Genes: FYJ65_03800 (A0A6N7X4Q3), murE (FYJ65_05280, A0A6N7X557), FYJ65_05150 (A0A6N7X5D4), FYJ65_05375 (A0A6N7X5H1), FYJ65_08595 (A0A6N7X763), FYJ65_03690 (A0A6N7XGV7), FYJ65_03655 (A0A6N7XLI6)
